A KEGG organism pathway
Organism: Salinarchaeum sp. Harcht-Bsk1 (Prokaryotes > Archaea > Methanobacteriota > Salinarchaeum)
Genes are placed on KEGG's reference pathway by orthology. The organism may not use every step.

## Reactions
beta-Alanine <=> 3-Oxopropanoate. beta-Alanine + 2-Oxoglutarate <=> 3-Oxopropanoate + L-Glutamate (R00908, EC 2.6.1.19). Catalysed by 4-aminobutyrate aminotransferase: L593_11065.
beta-Alanine => D-4'-Phosphopantothenate. ATP + (R)-4-Phosphopantoate + beta-Alanine <=> AMP + Diphosphate + D-4'-Phosphopantothenate (R09379, EC 6.3.2.36). Catalysed by 4-phosphopantoate---beta-alanine ligase: L593_09565.
L-Aspartate => beta-Alanine. L-Aspartate <=> beta-Alanine + CO2 (R00489, EC 4.1.1.11). Catalysed by tyrosine decarboxylase / aspartate 1-decarboxylase: L593_04020.
3-Aminopropanal => beta-Alanine. 3-Aminopropanal + NAD+ + H2O <=> beta-Alanine + NADH + H+ (R00904, EC 1.2.1.3). Catalysed by aldehyde dehydrogenase (NAD+): L593_01005, L593_01155, L593_02430.
4-Aminobutyraldehyde => 4-Aminobutanoate. 4-Aminobutyraldehyde + NAD+ + H2O <=> 4-Aminobutanoate + NADH + H+ (R02549, EC 1.2.1.3). Catalysed by aldehyde dehydrogenase (NAD+): L593_01005, L593_01155, L593_02430.

The pathway described above: beta-Alanine metabolism - Salinarchaeum sp. Harcht-Bsk1
KEGG pathway sali00410
Class: Metabolism > Metabolism of other amino acids
